Degradation of flavonoids - Phytobacter diazotrophicus
KEGG pathway pdz00946
Organism: Phytobacter diazotrophicus (Prokaryotes > Bacteria > Enterobacteria > Phytobacter)
Genes are placed on KEGG's reference pathway by orthology. The organism may not use every step.
Class: Metabolism > Biosynthesis of other secondary metabolites

Flavonoids are polyphenolic compounds with the C6-C3-C6 skeleton structure. Natural flavonoids, including their O-glycoside and C-glycoside forms, are synthesized as plant secondary metabolites and thus ubiquitously found in foods of plant origin. Because of the potential health benefits of dietary flavonoids, there has been much interest in characterizing the involvement of gut microbiome and identifying key metabolites and their interactions. For example, equol metabolized from soy products is known to have estrogenic activity.

Reactions
Daidzin => Daidzein. Daidzin + H2O <=> Daidzein + beta-D-Glucose (R13051, EC 3.2.1.21). Catalysed by beta-glucosidase: bglX (HHA33_10630).
Genistin => Genistein. Genistin + H2O <=> Genistein + beta-D-Glucose (R13052, EC 3.2.1.21). Catalysed by beta-glucosidase: bglX.
Isoquercitrin => Quercetin. Isoquercitrin + H2O <=> Quercetin + beta-D-Glucose (R13065, EC 3.2.1.21). Catalysed by beta-glucosidase: bglX.
Naringenin 7-O-beta-D-glucoside => Naringenin. Naringenin 7-O-beta-D-glucoside + H2O <=> Naringenin + beta-D-Glucose (R13081, EC 3.2.1.21). Catalysed by beta-glucosidase: bglX.
